Organism: Aegicerativicinus sediminis SM2-F, genome GCF_015476115.1 (Bacteroidota); 6 of 9 orthologous groups of one pathway present.

- SecA, Preprotein translocase subunit SecA (COG0653): ISU00_RS12745 (WP_228851051.1, 1118 aa)
- SecE, Preprotein translocase subunit SecE (COG0690): ISU00_RS01315 (WP_228852241.1, 64 aa)
- SecY, Preprotein translocase subunit SecY (COG0201): ISU00_RS01755 (WP_228852322.1, 449 aa)
- Srp, Signal recognition particle GTPase Srp/Ffh (COG0541): ISU00_RS01620 (WP_228852296.1, 442 aa)
- FtsY, Signal recognition particle GTPase FtsY (COG0552): ISU00_RS01075 (WP_228852195.1, 317 aa)
- YidC, Membrane protein insertase Oxa1/YidC/SpoIIIJ (COG0706): ISU00_RS12625 (WP_228851027.1, 630 aa)
Not found in this genome: SecB (COG1952), SecG (COG1314), Oxa1 (COG1422)

Pathway or system: Sec pathway.
